Organism: Capsella rubella
Source: PlantRegMap
Method: promoter scan with the factor's binding motif, no further support

Genes with the motif in their promoter (366):
Carubv10011938m.g, Carubv10027662m.g, Carubv10010826m.g, Carubv10014843m.g, Carubv10012428m.g, Carubv10000472m.g, Carubv10000984m.g, Carubv10020944m.g, Carubv10007712m.g, Carubv10002349m.g, Carubv10020948m.g, Carubv10002902m.g, Carubv10007286m.g, Carubv10022541m.g, Carubv10001808m.g, Carubv10008472m.g, Carubv10021344m.g, Carubv10008772m.g, Carubv10019463m.g, Carubv10011066m.g, Carubv10010146m.g, Carubv10009195m.g, Carubv10019361m.g, Carubv10019510m.g, Carubv10012073m.g,
Carubv10016501m.g, Carubv10027954m.g, Carubv10003518m.g, Carubv10002381m.g, Carubv10010574m.g, Carubv10025092m.g, Carubv10002129m.g, Carubv10028298m.g, Carubv10002575m.g, Carubv10019579m.g, Carubv10022304m.g, Carubv10023919m.g, Carubv10023853m.g, Carubv10023777m.g, Carubv10011648m.g, Carubv10002589m.g, Carubv10013781m.g, Carubv10027168m.g, Carubv10015447m.g, Carubv10010372m.g, Carubv10021133m.g, Carubv10013242m.g, Carubv10019429m.g, Carubv10000735m.g, Carubv10002941m.g,
Carubv10021320m.g, Carubv10014364m.g, Carubv10028508m.g, Carubv10003710m.g, Carubv10010516m.g, Carubv10028091m.g, Carubv10004071m.g, Carubv10026900m.g, Carubv10014156m.g, Carubv10025139m.g, Carubv10006921m.g, Carubv10014349m.g, Carubv10000439m.g, Carubv10014545m.g, Carubv10028693m.g, Carubv10003098m.g, Carubv10018636m.g, Carubv10021285m.g, Carubv10014952m.g, Carubv10017699m.g, Carubv10002784m.g, Carubv10018401m.g, Carubv10007113m.g, Carubv10016107m.g, Carubv10016410m.g,
Carubv10017722m.g, Carubv10020770m.g, Carubv10006165m.g, Carubv10002328m.g, Carubv10024092m.g, Carubv10022345m.g, Carubv10004020m.g, Carubv10010314m.g, Carubv10005303m.g, Carubv10011876m.g, Carubv10002742m.g, Carubv10025960m.g, Carubv10009529m.g, Carubv10024023m.g, Carubv10011159m.g, Carubv10010073m.g, Carubv10016520m.g, Carubv10011756m.g, Carubv10003766m.g, Carubv10009674m.g, Carubv10017440m.g, Carubv10014232m.g, Carubv10025009m.g, Carubv10007798m.g, Carubv10022733m.g,
Carubv10008837m.g, Carubv10018540m.g, Carubv10024752m.g, Carubv10027744m.g, Carubv10006578m.g, Carubv10022933m.g, Carubv10011894m.g, Carubv10028622m.g, Carubv10025429m.g, Carubv10018303m.g, Carubv10005658m.g, Carubv10000057m.g, Carubv10006752m.g, Carubv10015376m.g, Carubv10022570m.g, Carubv10019399m.g, Carubv10027988m.g, Carubv10028378m.g, Carubv10026424m.g, Carubv10027794m.g, Carubv10002169m.g, Carubv10023006m.g, Carubv10015025m.g, Carubv10012066m.g, Carubv10015865m.g,
Carubv10000881m.g, Carubv10028279m.g, Carubv10027666m.g, Carubv10004123m.g, Carubv10015002m.g, Carubv10002237m.g, Carubv10004386m.g, Carubv10015831m.g, Carubv10027754m.g, Carubv10028523m.g, Carubv10020638m.g, Carubv10010097m.g, Carubv10008024m.g, Carubv10003816m.g, Carubv10015076m.g, Carubv10018765m.g, Carubv10002901m.g, Carubv10001456m.g, Carubv10002622m.g, Carubv10028231m.g, Carubv10019287m.g, Carubv10010259m.g, Carubv10015653m.g, Carubv10019363m.g, Carubv10012624m.g,
Carubv10025575m.g, Carubv10022731m.g, Carubv10013395m.g, Carubv10011176m.g, Carubv10001654m.g, Carubv10012616m.g, Carubv10021853m.g, Carubv10018985m.g, Carubv10018454m.g, Carubv10005023m.g, Carubv10018085m.g, Carubv10022148m.g, Carubv10026576m.g, Carubv10019501m.g, Carubv10028626m.g, Carubv10007192m.g, Carubv10004674m.g, Carubv10002994m.g, Carubv10002810m.g, Carubv10009436m.g, Carubv10017511m.g, Carubv10005977m.g, Carubv10004521m.g, Carubv10026949m.g, Carubv10016887m.g,
Carubv10010377m.g, Carubv10014210m.g, Carubv10019711m.g, Carubv10019502m.g, Carubv10019656m.g, Carubv10006084m.g, Carubv10006975m.g, Carubv10004689m.g, Carubv10011243m.g, Carubv10000060m.g, Carubv10019460m.g, Carubv10020033m.g, Carubv10003041m.g, Carubv10008244m.g, Carubv10009198m.g, Carubv10008277m.g, Carubv10006397m.g, Carubv10017109m.g, Carubv10000658m.g, Carubv10007848m.g, Carubv10015829m.g, Carubv10015602m.g, Carubv10001822m.g, Carubv10007950m.g, Carubv10019690m.g,
Carubv10003420m.g, Carubv10023803m.g, Carubv10014625m.g, Carubv10012413m.g, Carubv10022265m.g, Carubv10018860m.g, Carubv10026173m.g, Carubv10022320m.g, Carubv10009984m.g, Carubv10018767m.g, Carubv10021937m.g, Carubv10025551m.g, Carubv10020050m.g, Carubv10026719m.g, Carubv10007781m.g, Carubv10000935m.g, Carubv10020729m.g, Carubv10017885m.g, Carubv10015023m.g, Carubv10006440m.g, Carubv10026156m.g, Carubv10020688m.g, Carubv10013177m.g, Carubv10006559m.g, Carubv10028518m.g,
Carubv10000961m.g, Carubv10001293m.g, Carubv10021735m.g, Carubv10020721m.g, Carubv10017909m.g, Carubv10022638m.g, Carubv10001398m.g, Carubv10025768m.g, Carubv10011977m.g, Carubv10005648m.g, Carubv10018369m.g, Carubv10009558m.g, Carubv10027926m.g, Carubv10004335m.g, Carubv10023572m.g, Carubv10012241m.g, Carubv10007459m.g, Carubv10006546m.g, Carubv10022239m.g, Carubv10010731m.g, Carubv10002896m.g, Carubv10021634m.g, Carubv10006325m.g, Carubv10020054m.g, Carubv10010320m.g,
Carubv10003912m.g, Carubv10010655m.g, Carubv10023731m.g, Carubv10003443m.g, Carubv10026583m.g, Carubv10007874m.g, Carubv10014910m.g, Carubv10010853m.g, Carubv10025221m.g, Carubv10018433m.g, Carubv10019066m.g, Carubv10027905m.g, Carubv10003011m.g, Carubv10006283m.g, Carubv10028408m.g, Carubv10027864m.g, Carubv10016838m.g, Carubv10012493m.g, Carubv10028526m.g, Carubv10005407m.g, Carubv10010904m.g, Carubv10019094m.g, Carubv10001205m.g, Carubv10025568m.g, Carubv10009555m.g,
Carubv10007841m.g, Carubv10010691m.g, Carubv10008934m.g, Carubv10013552m.g, Carubv10009897m.g, Carubv10011917m.g, Carubv10011091m.g, Carubv10018693m.g, Carubv10020619m.g, Carubv10023892m.g, Carubv10027546m.g, Carubv10003353m.g, Carubv10000607m.g, Carubv10026878m.g, Carubv10009365m.g, Carubv10009115m.g, Carubv10012589m.g, Carubv10007387m.g, Carubv10028082m.g, Carubv10007534m.g, Carubv10023405m.g, Carubv10021058m.g, Carubv10021537m.g, Carubv10007886m.g, Carubv10018828m.g,
Carubv10003902m.g, Carubv10025798m.g, Carubv10006076m.g, Carubv10026107m.g, Carubv10014874m.g, Carubv10013436m.g, Carubv10021779m.g, Carubv10010522m.g, Carubv10018832m.g, Carubv10011759m.g, Carubv10009268m.g, Carubv10014509m.g, Carubv10020068m.g, Carubv10002926m.g, Carubv10013367m.g, Carubv10025951m.g, Carubv10012135m.g, Carubv10015564m.g, Carubv10014409m.g, Carubv10024442m.g, Carubv10007773m.g, Carubv10007592m.g, Carubv10015694m.g, Carubv10007767m.g, Carubv10014389m.g,
Carubv10007077m.g, Carubv10023057m.g, Carubv10015043m.g, Carubv10025666m.g, Carubv10021017m.g, Carubv10020969m.g, Carubv10023159m.g, Carubv10003581m.g, Carubv10017927m.g, Carubv10009986m.g, Carubv10018795m.g, Carubv10026313m.g, Carubv10028254m.g, Carubv10010177m.g, Carubv10021595m.g, Carubv10008704m.g, Carubv10020367m.g, Carubv10010571m.g, Carubv10003311m.g, Carubv10021860m.g, Carubv10001725m.g, Carubv10009169m.g, Carubv10014806m.g, Carubv10027502m.g, Carubv10003828m.g,
Carubv10019436m.g, Carubv10027689m.g, Carubv10026232m.g, Carubv10009053m.g, Carubv10021893m.g, Carubv10003875m.g, Carubv10027172m.g, Carubv10013651m.g, Carubv10003860m.g, Carubv10006134m.g, Carubv10017832m.g, Carubv10016647m.g, Carubv10021110m.g, Carubv10003561m.g, Carubv10017142m.g, Carubv10015174m.g

Regulon: Carubv10009677m.g targets
